# Chagas disease - Trypanosoma cruzi
KEGG pathway tcr05142
Organism: Trypanosoma cruzi (Eukaryotes > Protists > Euglenozoa > Kinetoplasts)
The steps and any description are KEGG's general ones. This genome's genes are matched to them by orthology.
Class: Human Diseases > Infectious disease: parasitic

## Interactions and regulation (reference wiring, genes placed by orthology)
Key: -> activation, -| inhibition, => induced expression, =| repressed expression, --- binding, -+- dissociation, ..> indirect effect, -/- lost interaction, ... state change.
401569.10 [TS] group (401569.10 [TS], 503993.10 [TS], 505931.30 [TS], 506895.80 [TS], 506975.80 [TS], 507085.30 [TS], 507979.30 [TS], 508089.10 [TS], 508857.30 [TS], 508859.118 [TS], 509495.30 [TS], 509817.50 [TS], 510787.10 [TS], 511323.10 [TS]) -> 508859.90 [PIK3CA_B_D]/510167.10 [PIK3CA_B_D] (indirect effect)

## Genes
503419.30: thiol-dependent reductase 1 [K13729]
509105.70: thiol-dependent reductase 1 [K13729]
506943.10: mitogen-activated protein kinase 5 [K04371; EC 2.7.11.24]
509065.20: mitogen-activated protein kinase 5 [K04371; EC 2.7.11.24]
510123.20: mitogen activated protein kinase [K04371; EC 2.7.11.24]
511299.70: mitogen-activated protein kinase [K04371; EC 2.7.11.24]
511491.80: mitogen-activated protein kinase [K04371; EC 2.7.11.24]
511837.70: mitogen activated protein kinase [K04371; EC 2.7.11.24]
503803.4: serine/threonine protein phosphatase 2A regulatory subunit [K03456]
506479.39: serine/threonine protein phosphatase 2A regulatory subunit [K03456]
511425.10: serine/threonine protein phosphatase 2A regulatory subunit [K03456]
506577.130: protein phosphatase 2A regulatory subunit [K04354]
507709.100: protein phosphatase 2A regulatory subunit [K04354]
503999.60: phosphoprotein phosphatase [K04382; EC 3.1.3.16]
509453.50: serine/threonine-protein phosphatase 2A, catalytic subunit [K04382; EC 3.1.3.16]
509591.20: phosphoprotein phosphatase [K04382; EC 3.1.3.16]
511881.20: serine/threonine-protein phosphatase 2A, catalytic subunit [K04382; EC 3.1.3.16]
504425.10: trans-sialidase [K23590]
504593.10: trans-sialidase [K23590]
506253.39: trans-sialidase [K23590]
506763.110: trans-sialidase [K23590]
506885.210: trans-sialidase [K23590]
507233.10: trans-sialidase [K23590]
507505.10: trans-sialidase [K23590]
507753.10: trans-sialidase [K23590]
508045.120: trans-sialidase [K23590]
508229.60: trans-sialidase [K23590]
508637.10: trans-sialidase [K23590]
509333.10: trans-sialidase [K23590]
509377.20: trans-sialidase [K23590]
509629.10: trans-sialidase [K23590]
510331.10: trans-sialidase [K23590]
510551.50: trans-sialidase [K23590]
510729.280: trans-sialidase [K23590]
511129.40: trans-sialidase [K23590]
511779.60: trans-sialidase [K23590]
511911.60: trans-sialidase [K23590]
509011.40: calreticulin [K08057]
510685.10: calreticulin [K08057]
506529.550: cysteine peptidase [K08571; EC 3.4.22.51]
507537.20: cysteine peptidase [K08571; EC 3.4.22.51]
507603.260: cysteine peptidase [K08571; EC 3.4.22.51]
507603.270: cruzipain precursor [K08571; EC 3.4.22.51]
508595.40: cysteine peptidase [K08571; EC 3.4.22.51]
509401.30: cysteine peptidase [K08571; EC 3.4.22.51]
509429.320: cysteine peptidase [K08571; EC 3.4.22.51]
509429.329: cruzipain precursor [K08571; EC 3.4.22.51]
510889.261: cruzipain precursor [K08571; EC 3.4.22.51]
503995.50: oligopeptidase B [K01354; EC 3.4.21.83]
511557.10: oligopeptidase B [K01354; EC 3.4.21.83]
401569.10: trans-sialidase [K23591; EC 3.2.1.-]
503993.10: trans-sialidase [K23591; EC 3.2.1.-]
505931.30: trans-sialidase [K23591; EC 3.2.1.-]
506895.80: trans-sialidase [K23591; EC 3.2.1.-]
506975.80: trans-sialidase [K23591; EC 3.2.1.-]
507085.30: trans-sialidase [K23591; EC 3.2.1.-]
507979.30: trans-sialidase [K23591; EC 3.2.1.-]
508089.10: trans-sialidase [K23591; EC 3.2.1.-]
508857.30: trans-sialidase [K23591; EC 3.2.1.-]
508859.118: trans-sialidase [K23591; EC 3.2.1.-]
509495.30: trans-sialidase [K23591; EC 3.2.1.-]
509817.50: trans-sialidase [K23591; EC 3.2.1.-]
510787.10: trans-sialidase [K23591; EC 3.2.1.-]
511323.10: trans-sialidase [K23591; EC 3.2.1.-]
508859.90: phosphatidylinositol 3-kinase 2 [K00922; EC 2.7.1.153]
510167.10: phosphatidylinositol 3-kinase 2 [K00922; EC 2.7.1.153]
